# Autophagy - animal - Lagopus muta (rock ptarmigan)
KEGG pathway lmut04140
Organism: Lagopus muta (rock ptarmigan) (Eukaryotes > Animals > Birds > Galliformes)
The steps and any description are KEGG's general ones. This genome's genes are matched to them by orthology.
Class: Cellular Processes > Transport and catabolism

## Interactions and regulation (reference wiring, genes placed by orthology)
  Key: -> activation, -| inhibition, => induced expression, =| repressed expression, --- binding, -+- dissociation, ..> indirect effect, -/- lost interaction, ... state change.
  the complex of IGF1R + INS -> IRS1/IRS2/IRS4
  the complex of IGF1R + INS -> HRAS group (HRAS, KRAS, NRAS, MRAS, RRAS2) (indirect effect)
  IRS1/IRS2/IRS4 -> PIK3CA group (PIK3CA, PIK3CB, PIK3CD, PIK3R2, PIK3R1, PIK3R3)
  PIK3CA group -> Phosphatidylinositol-3,4,5-trisphosphate (phosphorylation)
  Phosphatidylinositol-3,4,5-trisphosphate -> PDPK1
  PDPK1 -> AKT3/AKT1 (phosphorylation)
  AKT3/AKT1 -| the complex of TSC2 + TSC1 (phosphorylation)
  the complex of TSC2 + TSC1 -| RHEB
  RHEB -> the complex of RPTOR + DEPTOR/125701143 [DEPTOR] + MTOR + MLST8
  the complex of RPTOR + DEPTOR/125701143 [DEPTOR] + MTOR + MLST8 -> IGBP1; RPS6KB2/RPS6KB1
  the complex of RPTOR + DEPTOR/125701143 [DEPTOR] + MTOR + MLST8 -| ULK1/ULK2; ATG13 (phosphorylation)
  RPS6KB2/RPS6KB1 -| IRS1/IRS2/IRS4 (indirect effect)
  IGBP1 -> PPP2CB/PPP2CA
  PPP2CB/PPP2CA -| ULK1/ULK2 (dephosphorylation)
  ULK1/ULK2 -> ATG2B; RB1CC1; ATG13; BECN1; AMBRA1; SMCR8 (phosphorylation)
  ULK1/ULK2 -> ATG14
  ATG13 -> ATG9B/ATG9A; ATG14; VMP1
  ATG13 --- RB1CC1
  RB1CC1 -> ATG16L1
  VMP1 -> BECN1
  BECN1 -> NRBF2; PIK3C3
  NRBF2 -> PIK3C3
  PIK3C3 -> 1-Phosphatidyl-D-myo-inositol (phosphorylation)
  ATG14 -> NRBF2
  ATG14 --- BECN1
  ATG2B --- WIPI2/WIPI1/WDR45B
  WIPI2/WIPI1/WDR45B -> ATG16L1
  AMBRA1 -> BECN1 (phosphorylation)
  AMBRA1 -> TRAF6
  TRAF6 -> ULK1/ULK2 (ubiquitination)
  HRAS group -> PDPK1 (indirect effect)
  HRAS group -> RAF1
  RAF1 -> MAP2K1/MAP2K2 (phosphorylation)
  MAP2K1/MAP2K2 -> MAPK1 (phosphorylation)
  MAPK1 -> the complex of TSC2 + TSC1 (phosphorylation)
  PTEN -| Phosphatidylinositol-3,4,5-trisphosphate (dephosphorylation)
  DEPTOR/125701143 [DEPTOR] -| MTOR
  the complex of TBK1 + TANK -> SMCR8 (phosphorylation)
  the complex of C9orf72 + WDR41 + SMCR8 -> RAB8A/RAB42/RAB39B
  RAB8A/RAB42/RAB39B --- GDP
  RAB8A/RAB42/RAB39B --- GTP
  RAB8A/RAB42/RAB39B -> SQSTM1
  RAB1A -> C9orf72
  C9orf72 --- ULK1/ULK2; ATG13; RB1CC1
  HIF1A -> DDIT4; BNIP3 (indirect effect)
  BNIP3 -| RHEB; the complex of BCL2 + BCL2L1
  the complex of BCL2 + BCL2L1 -| BECN1
  DDIT4 -> the complex of TSC2 + TSC1
  PRKCD -> MAPK10/MAPK8/MAPK9
  MAPK10/MAPK8/MAPK9 -| the complex of BCL2 + BCL2L1 (phosphorylation)
  the complex of 125699563 [RRAGA_B] + RRAGD/RRAGC -> the complex of RPTOR + DEPTOR/125701143 [DEPTOR] + MTOR + MLST8
  MLST8 --- MTOR
  STK11 -> PRKAA1/PRKAA2 (phosphorylation)
  PRKAA1/PRKAA2 -> the complex of TSC2 + TSC1 (phosphorylation)
  PRKAA1/PRKAA2 -| RPTOR (phosphorylation)
  RPTOR --- MTOR
  CAMKK2 -> PRKAA1/PRKAA2 (phosphorylation)
  MAP3K7 -> PRKAA1/PRKAA2 (phosphorylation)
  PRKACB -| PRKAA1/PRKAA2; ULK1/ULK2; ATG13; GABARAPL1 group (GABARAPL1, GABARAPL2, MAP1LC3C, MAP1LC3B, MAP1LC3A) (phosphorylation)
  ITPR1 -| BECN1
  TP53INP2 -> VMP1; GABARAPL1 group
  STX17 -> ATG14
  SUPT20H -> ATG9B/ATG9A
  SH3GLB1 -> UVRAG; ATG9B/ATG9A
  UVRAG -| ATG14 (indirect effect)
  UVRAG -> RUBCN; BECN1
  RUBCN -| PIK3C3 (indirect effect)
  ERN2/ERN1 -> MAPK10/MAPK8/MAPK9 (indirect effect)
  EIF2AK3 phosphorylates EIF2S1
  EIF2AK4 phosphorylates EIF2S1
  DAPK3 group (DAPK3, DAPK1, DAPK2, 125685706 [DAPK]) -> BECN1 (phosphorylation)
  HMGB1 -> BECN1
  PIK3R4 -> PIK3C3
  MTMR3/MTMR4 -| 1-Phosphatidyl-1D-myo-inositol 3-phosphate (dephosphorylation)
  1-Phosphatidyl-1D-myo-inositol 3-phosphate -> WIPI2/WIPI1/WDR45B; ZFYVE1
  MTMR14 -| 1-Phosphatidyl-1D-myo-inositol 3-phosphate (dephosphorylation)
  ATG7 -> ATG12; GABARAPL1 group
  ATG12 --- ATG5
  ATG10 -> ATG12
  ATG16L1 --- the complex of ATG5 + ATG12
  RAB33B -> ATG16L1
  the complex of ATG12 + ATG5 + ATG16L1 -> ATG3
  the complex of ATG12 + ATG5 + ATG16L1 -> GABARAPL1 group (indirect effect)
  ATG3 -> GABARAPL1 group
  PRKCQ -> GABARAPL1 group (indirect effect)
  ATG4C/ATG4B/ATG4A -> GABARAPL1 group
  CFLAR -| ATG3
  Phosphatidylethanolamine --- GABARAPL1 group
  GABARAPL1 group --- SQSTM1 group (SQSTM1, NBR1, OPTN, CALCOCO2, TAX1BP1, WDFY3)
  SQSTM1 group --- UBA52 group (UBA52, RPS27A, UBC, UBB)
  STX17 --- SNAP29
  YKT6 --- SNAP29
  SNAP29 --- STX7
  GABARAPL1 group --- EPG5; PLEKHM1; VPS11 group (VPS11, VPS16, VPS18, VPS33A, VPS39, VPS41); BIRC6; GORASP1/GORASP2
  EPG5 --- RAB7A/RAB7B
  GORASP1/GORASP2 --- LAMP2/LAMP1
  VPS11 group --- RAB7A/RAB7B
  PLEKHM1 --- RAB7A/RAB7B

## Genes
  PIK3C3 (125687152): phosphatidylinositol 3-kinase catalytic subunit type 3 isoform X1 [K00914; EC 2.7.1.137]
  PIK3CA (125697457): phosphatidylinositol 4,5-bisphosphate 3-kinase catalytic subunit alpha isoform [K00922; EC 2.7.1.153]
  PIK3CB (125697863): phosphatidylinositol 4,5-bisphosphate 3-kinase catalytic subunit beta isoform isoform X1 [K00922; EC 2.7.1.153]
  PIK3CD (125703469): phosphatidylinositol 4,5-bisphosphate 3-kinase catalytic subunit delta isoform [K00922; EC 2.7.1.153]
  PTEN (125692833): phosphatidylinositol 3,4,5-trisphosphate 3-phosphatase and dual-specificity protein phosphatase PTEN [K01110; EC 3.1.3.16, 3.1.3.48, 3.1.3.67]
  CTSB (125689794): cathepsin B [K01363; EC 3.4.22.1]
  125684891: procathepsin L-like isoform X1 [K01365; EC 3.4.22.15]
  CTSL (125687249): procathepsin L [K01365; EC 3.4.22.15]
  CTSD (125694951): cathepsin D [K01379; EC 3.4.23.5]
  BCL2 (125690650): apoptosis regulator Bcl-2 [K02161]
  PIK3R2 (125685084): phosphatidylinositol 3-kinase regulatory subunit beta [K02649]
  PIK3R1 (125686542): phosphatidylinositol 3-kinase regulatory subunit alpha isoform X1 [K02649]
  PIK3R3 (125694122): phosphatidylinositol 3-kinase regulatory subunit gamma isoform X1 [K02649]
  HRAS (125694448): GTPase HRas [K02833]
  UBA52 (125685098): ubiquitin-60S ribosomal protein L40 [K02927]
  RPS27A (125688778): ubiquitin-40S ribosomal protein S27a [K02977]
  TRAF6 (125694458): TNF receptor-associated factor 6 [K03175; EC 2.3.2.27]
  EIF2S1 (125694385): translation initiation factor 2 subunit 1 [K03237]
  PRKACB (125694172): cAMP-dependent protein kinase catalytic subunit beta isoform X1 [K04345; EC 2.7.11.11]
  RAF1 (125698855): RAF proto-oncogene serine/threonine-protein kinase isoform X1 [K04366; EC 2.7.11.1]
  MAP2K1 (125698355): dual specificity mitogen-activated protein kinase kinase 1 isoform X1 [K04368; EC 2.7.12.2]
  MAP2K2 (125684996): dual specificity mitogen-activated protein kinase kinase 2 [K04369; EC 2.7.12.2]
  MAPK1 (125701926): mitogen-activated protein kinase 1 [K04371; EC 2.7.11.24]
  PPP2CB (125692383): serine/threonine-protein phosphatase 2A catalytic subunit beta isoform [K04382; EC 3.1.3.16]
  PPP2CA (125700063): serine/threonine-protein phosphatase 2A catalytic subunit alpha isoform [K04382; EC 3.1.3.16]
  MAP3K7 (125689969): mitogen-activated protein kinase kinase kinase 7 isoform X1 [K04427; EC 2.7.11.25]
  MAPK10 (125691554): mitogen-activated protein kinase 10 isoform X1 [K04440; EC 2.7.11.24]
  MAPK8 (125693785): mitogen-activated protein kinase 8 isoform X1 [K04440; EC 2.7.11.24]
  MAPK9 (125700042): mitogen-activated protein kinase 9 isoform X1 [K04440; EC 2.7.11.24]
  AKT3 (125689872): RAC-gamma serine/threonine-protein kinase [K04456; EC 2.7.11.1]
  AKT1 (125694568): RAC-alpha serine/threonine-protein kinase [K04456; EC 2.7.11.1]
  INS (125695229): insulin [K04526]
  BCL2L1 (125701188): Bcl-2-like 1 (apoptosis regulator Bcl-X) [K04570]
  RPS6KB2 (125694972): ribosomal protein S6 kinase beta-2 isoform X1 [K04688; EC 2.7.11.1]
  RPS6KB1 (125702977): ribosomal protein S6 kinase beta-1 [K04688; EC 2.7.11.1]
  CFLAR (125696902): CASP8 and FADD-like apoptosis regulator [K04724]
  ITPR1 (125698895): inositol 1,4,5-trisphosphate receptor type 1 [K04958]
  IGF1R (125698369): insulin-like growth factor 1 receptor isoform X1 [K05087; EC 2.7.10.1]
  TBK1 (125692943): serine/threonine-protein kinase TBK1 [K05410; EC 2.7.11.10]
  PRKCD (125698774): protein kinase C delta type isoform X1 [K06068; EC 2.7.11.13]
  PDPK1 (125700911): 3-phosphoinositide-dependent protein kinase 1 isoform X1 [K06276; EC 2.7.11.1]
  LAMP2 (125699678): lysosome-associated membrane glycoprotein 2 isoform X1 [K06528]
  LAMP1 (125700195): lysosome-associated membrane glycoprotein 1 [K06528]
  IRS2 (125693375): insulin receptor substrate 2 [K07187]
  IRS4 (125699912): insulin receptor substrate 2 [K07187]
  PRKAA1 (125686660): 5'-AMP-activated protein kinase catalytic subunit alpha-1 isoform X1 [K07198; EC 2.7.11.31]
  PRKAA2 (125693268): 5'-AMP-activated protein kinase catalytic subunit alpha-2 [K07198; EC 2.7.11.31]
  MTOR (125703316): serine/threonine-protein kinase mTOR [K07203; EC 2.7.11.1]
  RPTOR (125702089): regulatory-associated protein of mTOR isoform X1 [K07204]
  TSC1 (125702418): tuberous sclerosis 1 [K07206]
  TSC2 (125700990): tuberous sclerosis 2 [K07207]
  RHEB (125696187): Ras homolog enriched in brain [K07208]
  STK11 (125684913): serine/threonine-protein kinase STK11 isoform X1 [K07298; EC 2.7.11.1]
  CAMKK2 (125701876): calcium/calmodulin-dependent protein kinase kinase 2 isoform X1 [K07359; EC 2.7.11.17]
  KRAS (125688361): GTPase KRas isoform X1 [K07827]
  NRAS (125684092): GTPase NRas [K07828]
  RRAS2 (125695503): ras-related protein R-Ras2 isoform X1 [K07830]
  MRAS (125697107): ras-related protein M-Ras [K07831]
  RAB1A (125689071): ras-related protein Rab-1A [K07874]
  RAB7A (125698617): ras-related protein Rab-7a [K07897; EC 3.6.5.2]
  RAB7B (125684184): ras-related protein Rab-7b isoform X1 [K07898]
  RAB8A (125684879): ras-related protein Rab-8A [K07901]
  RAB33B (125692208): ras-related protein Rab-33B [K07920]
  RAB42 (125683966): ras-related protein Rab-42 [K07925]
  RAB39B (125699965): ras-related protein Rab-39B isoform X1 [K07925]
  MLST8 (125700854): target of rapamycin complex subunit LST8 isoform X1 [K08266]
  HIF1A (125694533): hypoxia-inducible factor 1-alpha isoform X1 [K08268]
  ULK2 (125702810): serine/threonine-protein kinase ULK2 isoform X1 [K08269; EC 2.7.11.1]
  DDIT4 (125693399): DNA-damage-inducible transcript 4 [K08270]
  ATG13 (125695224): autophagy-related protein 13 isoform X1 [K08331]
  PIK3R4 (125696369): phosphoinositide 3-kinase regulatory subunit 4 [K08333; EC 2.7.11.1]
  BECN1 (125684712): beclin-1 isoform X1 [K08334]
  ATG12 (125687210): ubiquitin-like protein ATG12 [K08336]
  ATG7 (125698929): ubiquitin-like modifier-activating enzyme ATG7 isoform X1 [K08337]
  ATG5 (125688956): autophagy protein 5 isoform X1 [K08339]
  GABARAPL1 (125699273): gamma-aminobutyric acid receptor-associated protein-like 1 [K08341]
  GABARAPL2 (125699427): gamma-aminobutyric acid receptor-associated protein-like 2 [K08341]
  ATG4C (125693669): cysteine protease ATG4C isoform X1 [K08342; EC 3.4.22.-]
  ATG4B (125697722): cysteine protease ATG4B [K08342; EC 3.4.22.-]
  ATG4A (125699914): cysteine protease ATG4A [K08342; EC 3.4.22.-]
  ATG3 (125684626): ubiquitin-like-conjugating enzyme ATG3 [K08343]
  STX7 (125689178): syntaxin-7 [K08488]
  STX17 (125691253): syntaxin-17 [K08491]
  SNAP29 (125701529): synaptosomal-associated protein 29 [K08509]
  YKT6 (125685191): synaptobrevin homolog YKT6 [K08516]
  UBC (125701663): polyubiquitin-C [K08770]
  UBB (125703150): polyubiquitin-B isoform X1 [K08770]
  DAPK3 (125684872): death-associated protein kinase 3 [K08803; EC 2.7.11.1]
  125685706: death-associated protein kinase 2-like isoform X1 [K08803; EC 2.7.11.1]
  DAPK1 (125687228): death-associated protein kinase 1 [K08803; EC 2.7.11.1]
  DAPK2 (125698181): death-associated protein kinase 2 isoform X1 [K08803; EC 2.7.11.1]
  ERN2 (125700522): serine/threonine-protein kinase/endoribonuclease IRE2 isoform X1 [K08852; EC 2.7.11.1, 3.1.26.-]
  ERN1 (125702215): serine/threonine-protein kinase/endoribonuclease IRE1 isoform X1 [K08852; EC 2.7.11.1, 3.1.26.-]
  EIF2AK3 (125692074): eukaryotic translation initiation factor 2-alpha kinase 3 [K08860; EC 2.7.11.1]
  MAP1LC3C (125689048): microtubule-associated proteins 1A/1B light chain 3C [K10435]
  MAP1LC3B (125699494): microtubule-associated proteins 1A/1B light chain 3B [K10435]
  MAP1LC3A (125701228): microtubule-associated proteins 1A/1B light chain 3A isoform X1 [K10435]
  BIRC6 (125690062): baculoviral IAP repeat-containing protein 6 isoform X1 [K10586; EC 2.3.2.23]
  HMGB1 (125687151): high mobility group protein B1 [K10802]
  SH3GLB1 (125692861): endophilin-B1 isoform X1 [K11248]
  TANK (125696785): TRAF family member-associated NF-kappa-B activator [K12650]
  SQSTM1 (125700294): sequestosome-1 isoform X1 [K14381]
  BNIP3 (125692883): BCL2/adenovirus E1B 19 kDa protein-interacting protein 3 [K15464]
  IRS1 (125697843): insulin receptor substrate 1 [K16172]
  125699563: Ras-related GTP-binding protein A/B [K16185]
  RRAGD (125689971): Ras-related GTP-binding protein C/D [K16186]
  RRAGC (125703885): Ras-related GTP-binding protein C/D [K16186]
  EIF2AK4 (125694376): eIF-2-alpha kinase GCN2 isoform X1 [K16196; EC 2.7.11.1]
  RB1CC1 (125690601): RB1-inducible coiled-coil protein 1 isoform X1 [K17589]
  ZFYVE1 (125694571): zinc finger FYVE domain-containing protein 1 [K17603]
  IGBP1 (125699772): LOW QUALITY PROTEIN: immunoglobulin-binding protein 1 [K17606]
  ATG10 (125687278): ubiquitin-like-conjugating enzyme ATG10 [K17888]
  ATG14 (125694414): beclin 1-associated autophagy-related key regulator [K17889]
  ATG16L1 (125697577): autophagy-related protein 16-1 isoform X1 [K17890]
  ATG2B (125694527): autophagy-related protein 2 homolog B isoform X1 [K17906]
  ATG9B (125695860): LOW QUALITY PROTEIN: autophagy-related protein 9B [K17907]
  ATG9A (125696984): autophagy-related protein 9A [K17907]
  WIPI2 (125700894): WD repeat domain phosphoinositide-interacting protein 2 isoform X1 [K17908]
  WIPI1 (125702078): WD repeat domain phosphoinositide-interacting protein 1 [K17908]
  AMBRA1 (125695223): activating molecule in BECN1-regulated autophagy protein 1 isoform X1 [K17985]
  NBR1 (125684530): next to BRCA1 gene 1 protein isoform X1 [K17987]
  PRKCQ (125688159): protein kinase C theta type [K18052; EC 2.7.11.13]
  MTMR3 (125701524): myotubularin-related protein 3 isoform X1 [K18082; EC 3.1.3.48, 3.1.3.64, 3.1.3.95]
  MTMR4 (125703070): myotubularin-related protein 4 isoform X1 [K18082; EC 3.1.3.48, 3.1.3.64, 3.1.3.95]
  MTMR14 (125698595): myotubularin-related protein 14 isoform X1 [K18086; EC 3.1.3.64, 3.1.3.95]
  RUBCN (125697407): run domain Beclin-1-interacting and cysteine-rich domain-containing protein isoform X1 [K19330]
  OPTN (125701235): optineurin isoform X1 [K19946]
  VPS11 (125703598): vacuolar protein sorting-associated protein 11 homolog [K20179]
  VPS16 (125691832): vacuolar protein sorting-associated protein 16 homolog [K20180]
  VPS18 (125694915): vacuolar protein sorting-associated protein 18 homolog isoform X1 [K20181]
  VPS33A (125701759): vacuolar protein sorting-associated protein 33A [K20182]
  VPS39 (125694406): vam6/Vps39-like protein isoform X1 [K20183]
  VPS41 (125695762): vacuolar protein sorting-associated protein 41 homolog isoform X1 [K20184]
  DEPTOR (125691438): DEP domain-containing mTOR-interacting protein [K20402]
  125701143: DEP domain-containing mTOR-interacting protein-like [K20402]
  SUPT20H (125694752): transcription factor SPT20 homolog [K21245]
  NRBF2 (125693932): nuclear receptor-binding factor 2 [K21246]
  TP53INP2 (125701037): tumor protein p53-inducible nuclear protein 2 [K21247]
  VMP1 (125702979): vacuole membrane protein 1 [K21248]
  UVRAG (125696179): UV radiation resistance-associated gene protein isoform X1 [K21249]
  TAX1BP1 (125695792): tax1-binding protein 1 isoform X1 [K21347]
  CALCOCO2 (125684673): calcium-binding and coiled-coil domain-containing protein 2 [K21348]
  ULK1 (125701929): serine/threonine-protein kinase ULK1 isoform X1 [K21357; EC 2.7.11.1]
  WDFY3 (125692367): WD repeat and FYVE domain-containing protein 3 isoform X1 [K22262]
  WDR45B (125702243): WD repeat domain phosphoinositide-interacting protein 3 isoform X1 [K22991]
  PLEKHM1 (125684597): pleckstrin homology domain-containing family M member 1 [K23282]
  C9orf72 (125686881): guanine nucleotide exchange factor C9orf72 homolog isoform X1 [K23609]
  WDR41 (125687034): WD repeat-containing protein 41 isoform X1 [K23610]
  SMCR8 (125700616): guanine nucleotide exchange protein SMCR8 [K23611]
  EPG5 (125686939): ectopic P granules protein 5 homolog [K23883]
  GORASP1 (125695795): Golgi reassembly-stacking protein [K26797]
  GORASP2 (125696633): Golgi reassembly-stacking protein [K26797]
